Organism: Pontivivens nitratireducens. Proteins placed by automatic annotation (unreviewed entries).

Sub-pathway: heme A from heme O
Step 1 of 1: heme a synthase (EC 1.17.99.9). Genes: ctaA (G8E03_09715, A0A6G7VLP7)
  Fe(II)-heme o + 2 A + H2O = Fe(II)-heme a + 2 AH2 [RHEA:63388]

Pathway: heme A biosynthesis (porphyrin-containing compound metabolism) in Pontivivens nitratireducens.
